L-phenylalanine biosynthesis in Gordonia iterans

Class: Amino-acid biosynthesis. Proteins placed by automatic annotation (unreviewed entries).

Sub-pathway: phenylpyruvate from prephenate
Step 1 of 1: prephenate dehydratase (EC 4.2.1.51). Genes: pheA (C6V83_02000, A0A2S0KC38)
  prephenate + H(+) = 3-phenylpyruvate + CO2 + H2O [RHEA:21648]
